One subsystem of 2697500.4 (emmamglass/ProbioticsAndWomensHealth), a genome-scale metabolic model of Bhargavaea massiliensis: 3 reactions and 2 genes.
The model file names no subsystems; reactions are grouped by the subsystem or pathway that their identifiers have in BiGG, VMH, KEGG or MetaCyc, so a group may be only a fragment of its pathway.
Identifiers like lys:LBYS11_11750 are KEGG genes, often of other species, which seem to stand in for this genome's matching genes.

- 2-Phenyl-1,3-propanediol monocarbamate + NAD <=> 3-Carbamoyl-2-phenylpropionaldehyde + NADH + H+ in the cytosol. 2-phenyl-1,3-propanediol monocarbamate:NAD+ oxidoreductase (EC 1.1.1.1), encoded by lys:LBYS11_11750 or baco:OXB_0569.
- 4-Hydroxy-5-phenyltetrahydro-1,3-oxazin-2-one + NAD => 5-Phenyl-1,3-oxazinane-2,4-dione + NADH + H+ in the cytosol. 4-hydroxy-5-phenyltetrahydro-1,3-oxazin-2-one:NAD+ oxidoreductase (EC 1.1.1.1), encoded by lys:LBYS11_11750 or baco:OXB_0569.
- Aldophosphamide + NADH + H+ <=> Alcophosphamide + NAD in the cytosol. alcophosphamide:NAD+ oxidoreductase (EC 1.1.1.1), encoded by lys:LBYS11_11750 or baco:OXB_0569.

Subsystem: Drug metabolism - cytochrome P450